Organism: Cardamine hirsuta
Source: MapMan bin assignment (PLAZA 5.0)

Genes assigned to this bin (23):
CARHR076430, CARHR082620, CARHR089850, CARHR109700, CARHR110990, CARHR124210, CARHR132300, CARHR134030, CARHR138580, CARHR158290, CARHR165040, CARHR169960, CARHR189030, CARHR197380, CARHR212620, CARHR219520, CARHR234750, CARHR236330, CARHR237870, CARHR265580, CARHR266700, CARHR268110, CARHR271000

MapMan bin: Vesicle trafficking > post-Golgi trafficking > vesicle tethering > RAB-GTPase activation > RAB-GTPase-activating protein (RAB-GAP)
Identifier: 22.3.4.2.1
Parent bin: Vesicle trafficking > post-Golgi trafficking > vesicle tethering > RAB-GTPase activation
